Organism: Parazoarcus communis SWub3 = DSM 12120. Proteins placed by automatic annotation (unreviewed entries).

Sub-pathway: glutathione from L-cysteine and L-glutamate
Step 2 of 2: glutathione synthase (EC 6.3.2.3). Genes: gshB (DNK49_22005, A0A323V2P2)
  gamma-L-glutamyl-L-cysteine + glycine + ATP = glutathione + ADP + phosphate + H(+) [RHEA:13557]

Pathway: glutathione biosynthesis (sulfur metabolism) in Parazoarcus communis SWub3 = DSM 12120.
